# Histidine metabolism - Halobaculum sp. CBA1158
KEGG pathway hacb00340
Organism: Halobaculum sp. CBA1158 (Prokaryotes > Archaea > Methanobacteriota > Halobaculum)
The steps and any description are KEGG's general ones. This genome's genes are matched to them by orthology.
Class: Metabolism > Amino acid metabolism

[Histidine biosynthesis, PRPP => histidine (module M00026, complete in this genome)]
1) 5-Phospho-alpha-D-ribose 1-diphosphate <=> 1-(5-Phospho-D-ribosyl)-ATP. 1-(5-Phospho-D-ribosyl)-ATP + Diphosphate <=> ATP + 5-Phospho-alpha-D-ribose 1-diphosphate (R01071, EC 2.4.2.17). Catalysed by ATP phosphoribosyltransferase: hisG (Hbl1158_00985).
2) 1-(5-Phospho-D-ribosyl)-ATP => Phosphoribosyl-AMP. 1-(5-Phospho-D-ribosyl)-ATP + H2O <=> Phosphoribosyl-AMP + Diphosphate (R04035, EC 3.6.1.31). Catalysed by phosphoribosyl-ATP pyrophosphohydrolase: hisE (Hbl1158_04700).
3) Phosphoribosyl-AMP => 5-(5-Phospho-D-ribosylaminoformimino)-1-(5-phosphoribosyl)-imidazole-4-carboxamide. Phosphoribosyl-AMP + H2O <=> 5-(5-Phospho-D-ribosylaminoformimino)-1-(5-phosphoribosyl)-imidazole-4-carboxamide (R04037, EC 3.5.4.19). Catalysed by phosphoribosyl-AMP cyclohydrolase: hisI (Hbl1158_01155).
4) 5-(5-Phospho-D-ribosylaminoformimino)-1-(5-phosphoribosyl)-imidazole-4-carboxamide <=> N-(5'-Phospho-D-1'-ribulosylformimino)-5-amino-1-(5''-phospho-D-ribosyl)-4-imidazolecarboxamide (R04640, EC 5.3.1.16). Catalysed by phosphoribosylformimino-5-aminoimidazole carboxamide ribotide isomerase: hisA (Hbl1158_01495).
5) N-(5'-Phospho-D-1'-ribulosylformimino)-5-amino-1-(5''-phospho-D-ribosyl)-4-imidazolecarboxamide => D-erythro-1-(Imidazol-4-yl)glycerol 3-phosphate. N-(5'-Phospho-D-1'-ribulosylformimino)-5-amino-1-(5''-phospho-D-ribosyl)-4-imidazolecarboxamide + L-Glutamine <=> D-erythro-1-(Imidazol-4-yl)glycerol 3-phosphate + 1-(5'-Phosphoribosyl)-5-amino-4-imidazolecarboxamide + L-Glutamate (R04558, EC 4.3.2.10). Catalysed by imidazole glycerol-phosphate synthase subunit HisF: hisF (Hbl1158_07945); imidazole glycerol-phosphate synthase subunit HisH: hisH (Hbl1158_04685).
6) D-erythro-1-(Imidazol-4-yl)glycerol 3-phosphate => 3-(Imidazol-4-yl)-2-oxopropyl phosphate. D-erythro-1-(Imidazol-4-yl)glycerol 3-phosphate <=> 3-(Imidazol-4-yl)-2-oxopropyl phosphate + H2O (R03457, EC 4.2.1.19). Catalysed by imidazoleglycerol-phosphate dehydratase: hisB (Hbl1158_01490).
7) 3-(Imidazol-4-yl)-2-oxopropyl phosphate <=> L-Histidinol phosphate. L-Histidinol phosphate + 2-Oxoglutarate <=> 3-(Imidazol-4-yl)-2-oxopropyl phosphate + L-Glutamate (R03243, EC 2.6.1.9). Catalysed by histidinol-phosphate aminotransferase: hisC (Hbl1158_10900).
8) L-Histidinol phosphate => L-Histidinol. L-Histidinol phosphate + H2O <=> L-Histidinol + Orthophosphate (R03013, EC 3.1.3.15). Catalysed by histidinol-phosphatase (PHP family): Hbl1158_11015.
9) L-Histidinol => L-Histidinal. L-Histidinol + NAD+ <=> L-Histidinal + NADH + H+ (R03012, EC 1.1.1.23). Catalysed by histidinol dehydrogenase: hisD (Hbl1158_08110).
10) L-Histidinal => L-Histidine. L-Histidinal + H2O + NAD+ <=> L-Histidine + NADH + H+ (R01163, EC 1.1.1.23). Catalysed by histidinol dehydrogenase: hisD.

[Further reactions]
* Imidazole-4-acetaldehyde => Imidazole-4-acetate. Imidazole-4-acetaldehyde + NAD+ + H2O <=> Imidazole-4-acetate + NADH + H+ (R04065, EC 1.2.1.3). Catalysed by aldehyde dehydrogenase (NAD+): Hbl1158_12165, Hbl1158_15170.

[Modules complete in this genome]
* Histidine biosynthesis, PRPP => histidine (M00026)
